# Cell cycle organisation > organelle division > plastid division > peptidoglycan system > UDP-N-acetylmuramic acid formation > enzyme MurA

Organism: Chara braunii
Source: MapMan bin assignment (PLAZA 5.0)

Genes assigned to this bin (1):
- CBR_g40882

Identifier: 13.6.1.8.1.1
Parent bin: Cell cycle organisation > organelle division > plastid division > peptidoglycan system > UDP-N-acetylmuramic acid formation
